N-acetylmuramate degradation in Elusimicrobium minutum Pei191

Class: Amino-sugar metabolism. Proteins placed by automatic annotation (unreviewed entries).

Member: N-acetylmuramic acid 6-phosphate etherase (EC 4.2.1.126). Genes: murQ (Emin_1529, B2KEY0)
  N-acetyl-D-muramate 6-phosphate + H2O = N-acetyl-D-glucosamine 6-phosphate + (R)-lactate [RHEA:26410]
